RNA biosynthesis > organelle machinery > RNA polymerase activities > plastid-encoded RNA polymerase (PEP) complex > core components > core component RpoB
Zea mays, MapMan bin assignment (MapMan store resource 537)

Identifier: 15.6.1.2.1.2
Parent bin: RNA biosynthesis > organelle machinery > RNA polymerase activities > plastid-encoded RNA polymerase (PEP) complex > core components

Genes assigned to this bin (3):
- grmzm5g877454
- rpoB (RNA polymerase beta subunit)
- Zm00001d000270
